Organism: Sorghum bicolor
Source: MapMan bin assignment (PLAZA 5.0)

Genes assigned to this bin (3):
- LOC8067101 (katanin p80 WD40 repeat-containing subunit B1 homolog)
- LOC8076464 (katanin p80 WD40 repeat-containing subunit B1 homolog)
- LOC8082354 (katanin p80 WD40 repeat-containing subunit B1 homolog)

MapMan bin: Cell cycle organisation > cytokinesis > phragmoplast disassembly > Katanin ATP-dependent microtubule severing complex > regulatory component
Identifier: 13.4.4.2.2
Parent bin: Cell cycle organisation > cytokinesis > phragmoplast disassembly > Katanin ATP-dependent microtubule severing complex
